NAD(+) biosynthesis in Streptomyces parvus

Class: Cofactor biosynthesis. Proteins placed by automatic annotation (unreviewed entries).

Sub-pathway: iminoaspartate from L-aspartate (oxidase route)
Step 1 of 1: L-aspartate oxidase (EC 1.4.3.16). Genes: FY004_28670 (A0A5D4IHN7)
  L-aspartate + O2 = iminosuccinate + H2O2 [RHEA:25876]

Sub-pathway: nicotinate D-ribonucleotide from nicotinate
Step 1 of 1: nicotinate phosphoribosyltransferase (EC 6.3.4.21). Genes: FY004_28840 (A0A5D4IKB8)
  5-phospho-alpha-D-ribose 1-diphosphate + nicotinate + ATP + H2O = nicotinate beta-D-ribonucleotide + ADP + phosphate + diphosphate [RHEA:36163]

Sub-pathway: quinolinate from L-kynurenine
Step 2 of 3: kynureninase (EC 3.7.1.3). Genes: kynU (FY004_37750, A0A5D4HVD1)
  3-hydroxy-L-kynurenine + H2O = 3-hydroxyanthranilate + L-alanine + H(+) [RHEA:25143]
  L-kynurenine + H2O = anthranilate + L-alanine + H(+) [RHEA:16813]

Sub-pathway: quinolinate from iminoaspartate
Step 1 of 1: quinolinate synthase (EC 2.5.1.72). Genes: nadA (FY004_01875, A0A5D4JMN5)
  iminosuccinate + dihydroxyacetone phosphate = quinolinate + phosphate + 2 H2O + H(+) [RHEA:25888]

Sub-pathway: nicotinate D-ribonucleotide from quinolinate
Step 1 of 1: nicotinate-nucleotide diphosphorylase (carboxylating) (EC 2.4.2.19). Genes: FY004_28675 (A0A5D4IKJ0)
  nicotinate beta-D-ribonucleotide + CO2 + diphosphate = quinolinate + 5-phospho-alpha-D-ribose 1-diphosphate + 2 H(+) [RHEA:12733]

Sub-pathway: deamido-NAD(+) from nicotinate D-ribonucleotide
Step 1 of 1: nicotinate-nucleotide adenylyltransferase (EC 2.7.7.18). Genes: nadD (FY004_30215, A0A5D4IGQ1)
  nicotinate beta-D-ribonucleotide + ATP + H(+) = deamido-NAD(+) + diphosphate [RHEA:22860]

Sub-pathway: NAD(+) from deamido-NAD(+) (L-Gln route)
Step 1 of 1: NAD(+) synthase (glutamine-hydrolyzing) (EC 6.3.5.1). Genes: nadE (FY004_27925, A0A5D4IKH1)
  deamido-NAD(+) + L-glutamine + ATP + H2O = L-glutamate + AMP + diphosphate + NAD(+) + H(+) [RHEA:24384]
